Organism: Rhizobium grahamii. Proteins placed by automatic annotation (unreviewed entries).

Member: dTDP-4-dehydrorhamnose 3,5-epimerase (EC 5.1.3.13). Genes: rfbC (FZ934_25995, A0A5Q0CEB7)
  dTDP-4-dehydro-6-deoxy-alpha-D-glucose = dTDP-4-dehydro-beta-L-rhamnose [RHEA:16969]
Member: dTDP-4-dehydrorhamnose reductase (EC 1.1.1.133). Genes: FZ934_27430 (A0A5Q0CDR2), rfbD (FZ934_26005, A0A5Q0CGM0)
  dTDP-beta-L-rhamnose + NADP(+) = dTDP-4-dehydro-beta-L-rhamnose + NADPH + H(+) [RHEA:21796]

Pathway: dTDP-L-rhamnose biosynthesis (carbohydrate biosynthesis) in Rhizobium grahamii.
